Histidine metabolism - Bacillus aerius
KEGG pathway baei00340
Organism: Bacillus aerius (Prokaryotes > Bacteria > Bacilli > Bacillus)
Projected from a reference pathway through KEGG orthologs, so not all of it need apply to this organism.
Class: Metabolism > Amino acid metabolism

Histidine biosynthesis, PRPP => histidine (module M00026, complete in this genome)
Step 1: 5-Phospho-alpha-D-ribose 1-diphosphate <=> 1-(5-Phospho-D-ribosyl)-ATP. 1-(5-Phospho-D-ribosyl)-ATP + Diphosphate <=> ATP + 5-Phospho-alpha-D-ribose 1-diphosphate (R01071, EC 2.4.2.17). Catalysed by ATP phosphoribosyltransferase: hisG (RE735_03460); ATP phosphoribosyltransferase regulatory subunit: RE735_03455.
Step 2: 1-(5-Phospho-D-ribosyl)-ATP => Phosphoribosyl-AMP. 1-(5-Phospho-D-ribosyl)-ATP + H2O <=> Phosphoribosyl-AMP + Diphosphate (R04035, EC 3.6.1.31). Catalysed by phosphoribosyl-AMP cyclohydrolase / phosphoribosyl-ATP pyrophosphohydrolase: hisIE (RE735_03490).
Step 3: Phosphoribosyl-AMP => 5-(5-Phospho-D-ribosylaminoformimino)-1-(5-phosphoribosyl)-imidazole-4-carboxamide. Phosphoribosyl-AMP + H2O <=> 5-(5-Phospho-D-ribosylaminoformimino)-1-(5-phosphoribosyl)-imidazole-4-carboxamide (R04037, EC 3.5.4.19). Catalysed by phosphoribosyl-AMP cyclohydrolase / phosphoribosyl-ATP pyrophosphohydrolase: hisIE.
Step 4: 5-(5-Phospho-D-ribosylaminoformimino)-1-(5-phosphoribosyl)-imidazole-4-carboxamide <=> N-(5'-Phospho-D-1'-ribulosylformimino)-5-amino-1-(5''-phospho-D-ribosyl)-4-imidazolecarboxamide (R04640, EC 5.3.1.16). Catalysed by phosphoribosylformimino-5-aminoimidazole carboxamide ribotide isomerase: hisA (RE735_03480).
Step 5: N-(5'-Phospho-D-1'-ribulosylformimino)-5-amino-1-(5''-phospho-D-ribosyl)-4-imidazolecarboxamide => D-erythro-1-(Imidazol-4-yl)glycerol 3-phosphate. N-(5'-Phospho-D-1'-ribulosylformimino)-5-amino-1-(5''-phospho-D-ribosyl)-4-imidazolecarboxamide + L-Glutamine <=> D-erythro-1-(Imidazol-4-yl)glycerol 3-phosphate + 1-(5'-Phosphoribosyl)-5-amino-4-imidazolecarboxamide + L-Glutamate (R04558, EC 4.3.2.10). Catalysed by imidazole glycerol-phosphate synthase subunit HisF: hisF (RE735_03485); imidazole glycerol-phosphate synthase subunit HisH: hisH (RE735_03475).
Step 6: D-erythro-1-(Imidazol-4-yl)glycerol 3-phosphate => 3-(Imidazol-4-yl)-2-oxopropyl phosphate. D-erythro-1-(Imidazol-4-yl)glycerol 3-phosphate <=> 3-(Imidazol-4-yl)-2-oxopropyl phosphate + H2O (R03457, EC 4.2.1.19). Catalysed by imidazoleglycerol-phosphate dehydratase: hisB (RE735_03470).
Step 7: 3-(Imidazol-4-yl)-2-oxopropyl phosphate <=> L-Histidinol phosphate. L-Histidinol phosphate + 2-Oxoglutarate <=> 3-(Imidazol-4-yl)-2-oxopropyl phosphate + L-Glutamate (R03243, EC 2.6.1.9). Catalysed by histidinol-phosphate aminotransferase: hisC (RE735_09750).
Step 8: L-Histidinol phosphate => L-Histidinol. L-Histidinol phosphate + H2O <=> L-Histidinol + Orthophosphate (R03013, EC 3.1.3.15). Catalysed by histidinol-phosphatase (PHP family): hisJ (RE735_06340).
Step 9: L-Histidinol => L-Histidinal. L-Histidinol + NAD+ <=> L-Histidinal + NADH + H+ (R03012, EC 1.1.1.23). Catalysed by histidinol dehydrogenase: hisD (RE735_03465).
Step 10: L-Histidinal => L-Histidine. L-Histidinal + H2O + NAD+ <=> L-Histidine + NADH + H+ (R01163, EC 1.1.1.23). Catalysed by histidinol dehydrogenase: hisD.

Further reactions
  Imidazole-4-acetaldehyde => Imidazole-4-acetate. Imidazole-4-acetaldehyde + NAD+ + H2O <=> Imidazole-4-acetate + NADH + H+ (R04065, EC 1.2.1.3). Catalysed by aldehyde dehydrogenase (NAD+): RE735_02070, RE735_10430.

Modules complete in this genome
  Histidine biosynthesis, PRPP => histidine (M00026)
